# Arginine and proline metabolism - Iodobacter fluviatilis
KEGG pathway ifl00330
Organism: Iodobacter fluviatilis (Prokaryotes > Bacteria > Betaproteobacteria > Iodobacter)
Derived from the reference map by orthology, which does not show that the pathway is active here.
Only part of this genome's gene assignments is listed here.
Class: Metabolism > Amino acid metabolism

## Arginine succinyltransferase pathway, arginine => glutamate (module M00879, complete in this genome)
1) L-Arginine => N2-Succinyl-L-arginine. Reaction R00832.
2) N2-Succinyl-L-arginine => N2-Succinyl-L-ornithine. N2-Succinyl-L-arginine + 2 H2O <=> N2-Succinyl-L-ornithine + CO2 + 2 Ammonia (R04189, EC 3.5.3.23). Catalysed by succinylarginine dihydrolase: astB (C1H71_19315).
3) N2-Succinyl-L-ornithine => N-Succinyl-L-glutamate 5-semialdehyde. Reaction R04217.
4) N-Succinyl-L-glutamate 5-semialdehyde => N-Succinyl-L-glutamate. N-Succinyl-L-glutamate 5-semialdehyde + NAD+ + H2O <=> N-Succinyl-L-glutamate + NADH + H+ (R05049, EC 1.2.1.71). Catalysed by succinylglutamic semialdehyde dehydrogenase: astD (C1H71_14230), astD (C1H71_19320).
5) N-Succinyl-L-glutamate => L-Glutamate. N-Succinyl-L-glutamate + H2O <=> L-Glutamate + Succinate (R00411, EC 3.5.1.96). Catalysed by succinylglutamate desuccinylase: astE (C1H71_03270), astE (C1H71_19310).

## Proline degradation, proline => glutamate (module M00970, complete in this genome)
1) L-Proline => (S)-1-Pyrroline-5-carboxylate. L-Proline + Quinone <=> (S)-1-Pyrroline-5-carboxylate + Hydroquinone (R01253, EC 1.5.5.2). Catalysed by RHH-type transcriptional regulator, proline utilization regulon repressor / proline dehydrogenase / delta 1-pyrroline-5-carboxylate dehydrogenase: putA (C1H71_04955).
2) (S)-1-Pyrroline-5-carboxylate <=> L-Glutamate 5-semialdehyde. L-Glutamate 5-semialdehyde <=> (S)-1-Pyrroline-5-carboxylate + H2O (R03314). Non-enzymatic.
3) L-Glutamate 5-semialdehyde => L-Glutamate. L-Glutamate 5-semialdehyde + NADP+ + H2O <=> L-Glutamate + NADPH + H+ (R13148, EC 1.2.1.88). Catalysed by RHH-type transcriptional regulator, proline utilization regulon repressor / proline dehydrogenase / delta 1-pyrroline-5-carboxylate dehydrogenase: putA.

## Further reactions
* S-Adenosyl-L-methionine => S-Adenosylmethioninamine. S-Adenosyl-L-methionine + H+ <=> S-Adenosylmethioninamine + CO2 (R00178, EC 4.1.1.50). Catalysed by S-adenosylmethionine decarboxylase: speD (C1H71_10975).
* Spermidine => 4-Aminobutyraldehyde. Spermidine + Oxygen + H2O <=> 1,3-Diaminopropane + 4-Aminobutyraldehyde + Hydrogen peroxide (R01914, EC 1.5.99.6). Catalysed by spermidine dehydrogenase: C1H71_04215.
* Spermidine => 4-Aminobutyraldehyde. Spermidine + Acceptor + H2O <=> 1,3-Diaminopropane + 4-Aminobutyraldehyde + Reduced acceptor (R01915, EC 1.5.99.6). Catalysed by spermidine dehydrogenase: C1H71_04215.
* L-Glutamate 5-semialdehyde => L-Glutamate. L-Glutamate 5-semialdehyde + NAD+ + H2O <=> L-Glutamate + NADH + H+ (R00245, EC 1.2.1.88). Catalysed by RHH-type transcriptional regulator, proline utilization regulon repressor / proline dehydrogenase / delta 1-pyrroline-5-carboxylate dehydrogenase: putA.
* (S)-1-Pyrroline-5-carboxylate => L-Glutamate. (S)-1-Pyrroline-5-carboxylate + NAD+ + 2 H2O <=> L-Glutamate + NADH + H+ (R00707, EC 1.2.1.88). Catalysed by RHH-type transcriptional regulator, proline utilization regulon repressor / proline dehydrogenase / delta 1-pyrroline-5-carboxylate dehydrogenase: putA.
* L-4-Hydroxyglutamate semialdehyde => L-erythro-4-Hydroxyglutamate. L-erythro-4-Hydroxyglutamate + NADH + H+ <=> L-4-Hydroxyglutamate semialdehyde + NAD+ + H2O (R05051, EC 1.2.1.88). Catalysed by RHH-type transcriptional regulator, proline utilization regulon repressor / proline dehydrogenase / delta 1-pyrroline-5-carboxylate dehydrogenase: putA.
* L-1-Pyrroline-3-hydroxy-5-carboxylate => L-erythro-4-Hydroxyglutamate. L-1-Pyrroline-3-hydroxy-5-carboxylate + NAD+ + 2 H2O <=> L-erythro-4-Hydroxyglutamate + NADH + H+ (R04444, EC 1.2.1.88). Catalysed by RHH-type transcriptional regulator, proline utilization regulon repressor / proline dehydrogenase / delta 1-pyrroline-5-carboxylate dehydrogenase: putA.
* L-1-Pyrroline-3-hydroxy-5-carboxylate => L-erythro-4-Hydroxyglutamate. L-1-Pyrroline-3-hydroxy-5-carboxylate + NADP+ + 2 H2O <=> L-erythro-4-Hydroxyglutamate + NADPH + H+ (R04445, EC 1.2.1.88). Catalysed by RHH-type transcriptional regulator, proline utilization regulon repressor / proline dehydrogenase / delta 1-pyrroline-5-carboxylate dehydrogenase: putA.
* Peptide => L-Proline. Peptide + H2O <=> L-Proline + Peptide (R00135, EC 3.4.11.5). Catalysed by proline iminopeptidase: pip (C1H71_06865).

## Modules complete in this genome
* Arginine succinyltransferase pathway, arginine => glutamate (M00879)
* Proline degradation, proline => glutamate (M00970)
